Pathway: codeine and morphine pharmacokinetics pathway
Species: Rattus rattus
Database: Rat Genome Database Pathway Ontology annotations
Description: The pathway of processing - absorption, distribution, metabolism or elimination - of codeine and morphine, a class of drug opiates used as pain relievers. Genetic variations can result in changes in the availability of the drug.
Identifier: PW:0001245
Parent terms: is a codeine and morphine drug pathway
Evidence codes: ISO sequence orthology

Genes annotated directly: ISO from SMPDB (12):
- Erp29 (endoplasmic reticulum protein 29)
- Dnajb11 (DnaJ heat shock protein family (Hsp40) member B11)
- Hspa5 (heat shock protein family A (Hsp70) member 5)
- Pdia6 (protein disulfide isomerase family A member 6)
- Oprm1 (opioid receptor mu 1)
- Pdia4 (protein disulfide isomerase family A member 4)
- Hyou1 (hypoxia up-regulated 1)
- Hsp90b1 (heat shock protein 90 beta family member 1)
- Ppib (peptidylprolyl isomerase B)
- Sdf2l1 (stromal cell derived factor 2 like 1)
- Ugt1a1 (UDP glucuronosyltransferase family 1 member A1)
- Pdia2 (protein disulfide isomerase family A member 2)
